Vesicle trafficking > endocytic trafficking > ESCRT-mediated sorting > ESCRT-I complex > component *(VPS23)
Solanum tuberosum, MapMan bin assignment (Mercator4 v7, UniTato)

Identifier: 22.3.1.1.1
Parent bin: Vesicle trafficking > endocytic trafficking > ESCRT-mediated sorting > ESCRT-I complex

Genes assigned to this bin (2):
- Soltu.DM.10G022020
- Soltu.DM.09G004020
